Organism: Homo sapiens

Predicted complexes listed under this subunit:
[this subunit], FBXO7 [hu.MAP2]

Subunit: PSMF1